A KEGG organism pathway
Organism: Allofrancisella guangzhouensis (Prokaryotes > Bacteria > other Gammaproteobacteria > Allofrancisella)
The steps and any description are KEGG's general ones. This genome's genes are matched to them by orthology.
Only part of this genome's gene assignments is listed here.

Reactions:
D-Glucuronate <=> D-Fructuronate (R01482, EC 5.3.1.12). Catalysed by glucuronate isomerase: SD28_05210.
D-Mannonate <=> 2-Dehydro-3-deoxy-D-gluconate. D-Mannonate <=> 2-Dehydro-3-deoxy-D-gluconate + H2O (R05606, EC 4.2.1.8). Catalysed by mannonate dehydratase: SD28_05225.
D-Galacturonate <=> D-Tagaturonate (R01983, EC 5.3.1.12). Catalysed by glucuronate isomerase: SD28_05210.

Name of this pathway: Pentose and glucuronate interconversions - Allofrancisella guangzhouensis
KEGG pathway fgu00040
Class: Metabolism > Carbohydrate metabolism
